One subsystem of EMBL GEMs Actinopolymorpha cephalotaxi CPCC 202808, a genome-scale metabolic model of Actinopolymorpha cephalotaxi CPCC 202808: 34 reactions and 22 genes.
The model file names no subsystems; reactions are grouped by the subsystem or pathway that their identifiers have in BiGG, VMH, KEGG or MetaCyc, so a group may be only a fragment of its pathway.

reaction | equation | compartment | EC | gene rule | PMID
Calcium / sodium antiporter (1:1) | Calcium [cytosol] + Sodium [periplasm] <-> Sodium [cytosol] + Calcium [periplasm] | several | - | WP_092888461.1 | -
Chloride transport out via proton antiport (2:1) (periplasm) | H+ [cytosol] + 2 Chloride [periplasm] -> 2 Chloride [cytosol] + H+ [periplasm] | several | - | WP_092885207.1 | -
Cuprous Oxidase (Cu+1) | 4 Cu+ + 4 H+ + O2 -> 4 Cu2+ + 2 H2O | periplasm | 1.16.3 | WP_092883099.1 or WP_092887139.1 | -
Glycosyl transferase | Enterochelin + UDPglucose -> H+ + UDP + Enterobactin monoglycosylated | cytosol | - | - | -
Glycosyl transferase | UDPglucose + Enterobactin monoglycosylated -> H+ + UDP + Salmochelin-S4 | cytosol | - | - | -
FMNH2-dependent monooxygenase | Reduced FMN + Isethionic acid + O2 -> FMN + Glycolaldehyde + H+ + H2O + Sulfite | cytosol | 1.14.14.5 | WP_092886078.1 | -
FMNH2-dependent monooxygenase (methanesulfonate) | Reduced FMN + Methanesulfonate + O2 -> Formaldehyde + FMN + H+ + H2O + Sulfite | cytosol | 1.14.14.5 | WP_092886078.1 | -
FMNH2-dependent monooxygenase (ethanesulfonate) | Ethanesulfonate + Reduced FMN + O2 -> Acetaldehyde + FMN + H+ + H2O + Sulfite | cytosol | - | WP_092886078.1 | -
FMNH2-dependent monooxygenase (butanesulfonate) | Butanesulfonate + Reduced FMN + O2 -> Butanal + FMN + H+ + H2O + Sulfite | cytosol | 1.14.14.5 | WP_092886078.1 | -
FMNH2-dependent monooxygenase (sulfoacetate) | Reduced FMN + O2 + Sulfoacetate -> FMN + Glyoxylate + H+ + H2O + Sulfite | cytosol | - | WP_092886078.1 | -
Iron (II) transport via ABC system (periplasm) | ATP [cytosol] + H2O [cytosol] + Fe2+ [periplasm] -> ADP [cytosol] + Fe2+ [cytosol] + H+ [cytosol] + Phosphate [cytosol] | several | - | WP_092887177.1 | -
Iron (II) transport in via proton symport (periplasm) | Fe2+ [periplasm] + H+ [periplasm] -> Fe2+ [cytosol] + H+ [cytosol] | several | - | WP_092887498.1 | -
Enterochelin transport (secretion periplasm) | Enterochelin [periplasm] + H+ [periplasm] -> H+ [cytosol] + Enterochelin [extracellular space] | several | - | - | -
Ferroxidase | 4 Fe2+ + 4 H+ + O2 -> 4 Fe3+ + 2 H2O | periplasm | 1.16.3.1 | WP_092883099.1 or WP_092887139.1 | -
Magnesium (Mg+2) ABC transporter (ubtake, periplasm) | ATP [cytosol] + H2O [cytosol] + Magnesium [periplasm] -> ADP [cytosol] + H+ [cytosol] + Magnesium [cytosol] + Phosphate [cytosol] | several | 3.6.3.2 | WP_092886689.1 | -
Sodium proton antiporter (H:NA is 2) (periplasm) | Sodium [cytosol] + 2 H+ [periplasm] -> 2 H+ [cytosol] + Sodium [periplasm] | several | - | WP_092882096.1 | -
Sodium transport out via proton antiport (cytoplasm to periplasm) | Sodium [cytosol] + H+ [periplasm] -> H+ [cytosol] + Sodium [periplasm] | several | - | WP_092882433.1 or WP_092882706.1 or WP_092883035.1 or WP_092886215.1 | -
Ammonia reversible transport (periplasm) | Ammonium [periplasm] <-> Ammonium [cytosol] | several | - | none (spontaneous) | -
O2 transport via diffusion (periplasm) | O2 [periplasm] <-> O2 [cytosol] | several | - | none (spontaneous) | -
Phosphate reversible transport via symport (periplasm) | H+ [periplasm] + Phosphate [periplasm] <-> H+ [cytosol] + Phosphate [cytosol] | several | - | WP_092886059.1 | -
Salmochelin S4 transport secretion periplasm | H+ [periplasm] + Salmochelin-S4 [periplasm] -> H+ [cytosol] + Salmochelin-S4 [extracellular space] | several | - | - | -
Cobalt (Co+2) ABC transporter (periplasm) | ATP [cytosol] + Co2+ [cytosol] + H2O [cytosol] -> ADP [cytosol] + H+ [cytosol] + Phosphate [cytosol] + Co2+ [periplasm] | several | - | WP_092881330.1 | -
Cobalt II transport via ABC system periplasm I | ATP [cytosol] + H2O [cytosol] + Co2+ [periplasm] -> ADP [cytosol] + Co2+ [cytosol] + H+ [cytosol] + Phosphate [cytosol] | several | - | - | -
Cobalt (Co+2) transport out via proton antiport (periplasm) | Co2+ [cytosol] + H+ [periplasm] -> H+ [cytosol] + Co2+ [periplasm] | several | - | WP_092886407.1 | -
Potassium transport in via proton symport (periplasm) | H+ [periplasm] + Potassium [periplasm] -> H+ [cytosol] + Potassium [cytosol] | several | - | WP_092882661.1 or WP_092889777.1 | -
Potassium transport out via proton antiport (periplasm) | Potassium [cytosol] + H+ [periplasm] -> H+ [cytosol] + Potassium [periplasm] | several | - | WP_092883035.1 or WP_092886215.1 | -
Manganese (Mn+2) transport out via proton antiport (periplasm) | Mn2+ [cytosol] + H+ [periplasm] -> H+ [cytosol] + Mn2+ [periplasm] | several | - | WP_092886407.1 | -
Manganese Mn2 transport via ABC system periplasm | ATP [cytosol] + H2O [cytosol] + Mn2+ [periplasm] -> ADP [cytosol] + H+ [cytosol] + Mn2+ [cytosol] + Phosphate [cytosol] | several | 3.6.3.35 | WP_092883314.1 and WP_092883315.1 and WP_092883316.1 | -
Nickle (Ni+2) transport out via proton antiport (periplasm) | Nickel [cytosol] + H+ [periplasm] -> H+ [cytosol] + Nickel [periplasm] | several | - | WP_092886407.1 | -
Nickel (+2) transport in via permease (no H+) | Nickel [periplasm] -> Nickel [cytosol] | several | - | - | -
Nitrite transport in via proton symport, reversible (periplasm) | H+ [periplasm] + Nitrite [periplasm] <-> H+ [cytosol] + Nitrite [cytosol] | several | - | - | -
Nitrate transport in via nitrite antiport (periplasm) | Nitrite [cytosol] + Nitrate [periplasm] -> Nitrate [cytosol] + Nitrite [periplasm] | several | - | WP_092881671.1 | -
Zinc (Zn+2) transport out via proton antiport (periplasm) | Zinc [cytosol] + H+ [periplasm] -> H+ [cytosol] + Zinc [periplasm] | several | - | WP_092886407.1 | -
Zinc (Zn+2) transport via ABC system (periplasm) | ATP [cytosol] + H2O [cytosol] + Zinc [periplasm] -> ADP [cytosol] + H+ [cytosol] + Phosphate [cytosol] + Zinc [cytosol] | several | 3.6.3.5 | WP_092883314.1 and WP_092883315.1 and WP_092883316.1 | -

Subsystem: Inorganic Ion Transport and Metabolism